Polyunsaturated fatty acid biosynthesis in Carlito syrichta

Class: Lipid metabolism. Proteins placed by automatic annotation (unreviewed entries).

Member: very-long-chain 3-oxoacyl-CoA synthase (EC 2.3.1.199). Genes: ELOVL2 (A0A3Q0EDP2)
  a very-long-chain acyl-CoA + malonyl-CoA + H(+) = a very-long-chain 3-oxoacyl-CoA + CO2 + CoA [RHEA:32727]
Member: very-long-chain 3-oxoacyl-CoA synthase (EC 2.3.1.199). Genes: ELOVL5 (A0A1U7TYI6)
  a very-long-chain acyl-CoA + malonyl-CoA + H(+) = a very-long-chain 3-oxoacyl-CoA + CO2 + CoA [RHEA:32727]
  (5Z,8Z,11Z,14Z)-eicosatetraenoyl-CoA + malonyl-CoA + H(+) = (7Z,10Z,13Z,16Z)-3-oxodocosatetraenoyl-CoA + CO2 + CoA [RHEA:36475]
  (9Z)-octadecenoyl-CoA + malonyl-CoA + H(+) = 3-oxo-(11Z)-eicosenoyl-CoA + CO2 + CoA [RHEA:36511]
  (9Z,12Z,15Z)-octadecatrienoyl-CoA + malonyl-CoA + H(+) = (11Z,14Z,17Z)-3-oxoeicosatrienoyl-CoA + CO2 + CoA [RHEA:36523]
  (9Z,12Z)-octadecadienoyl-CoA + malonyl-CoA + H(+) = (11Z,14Z)-3-oxoicosa-11,14-dienoyl-CoA + CO2 + CoA [RHEA:36503]
  (11Z)-octadecenoyl-CoA + malonyl-CoA + H(+) = 3-oxo-(13Z)-eicosenoyl-CoA + CO2 + CoA [RHEA:39679]
  (6Z,9Z,12Z,15Z)-octadecatetraenoyl-CoA + malonyl-CoA + H(+) = 3-oxo-(8Z,11Z,14Z,17Z)-eicosatetraenoyl-CoA + CO2 + CoA [RHEA:35391]
  (6Z,9Z,12Z)-octadecatrienoyl-CoA + malonyl-CoA + H(+) = 3-oxo-(8Z,11Z,14Z)-eicosatrienoyl-CoA + CO2 + CoA [RHEA:35379]
  (9Z)-hexadecenoyl-CoA + malonyl-CoA + H(+) = 3-oxo-(11Z)-octadecenoyl-CoA + CO2 + CoA [RHEA:39675]
Member: acyl-CoA 6-desaturase (EC 1.14.19.3). Genes: FADS2 (A0A1U7U4P0)
  (9Z,12Z,15Z)-octadecatrienoyl-CoA + 2 Fe(II)-[cytochrome b5] + O2 + 2 H(+) = (6Z,9Z,12Z,15Z)-octadecatetraenoyl-CoA + 2 Fe(III)-[cytochrome b5] + 2 H2O [RHEA:47144]
  (9Z,12Z)-octadecadienoyl-CoA + 2 Fe(II)-[cytochrome b5] + O2 + 2 H(+) = (6Z,9Z,12Z)-octadecatrienoyl-CoA + 2 Fe(III)-[cytochrome b5] + 2 H2O [RHEA:47140]
  (11Z,14Z,17Z)-eicosatrienoyl-CoA + 2 Fe(II)-[cytochrome b5] + O2 + 2 H(+) = (8Z,11Z,14Z,17Z)-eicosatetraenoyl-CoA + 2 Fe(III)-[cytochrome b5] + 2 H2O [RHEA:39571]
  (11E)-octadecenoyl-CoA + 2 Fe(II)-[cytochrome b5] + O2 + 2 H(+) = (6Z,11E)-octadecadienoyl-CoA + 2 Fe(III)-[cytochrome b5] + 2 H2O [RHEA:46064]
  (11Z,14Z)-eicosadienoyl-CoA + 2 Fe(II)-[cytochrome b5] + O2 + 2 H(+) = (8Z,11Z,14Z)-eicosatrienoyl-CoA + 2 Fe(III)-[cytochrome b5] + 2 H2O [RHEA:39567]
  (9Z,12Z,15Z,18Z,21Z)-tetracosapentaenoyl-CoA + 2 Fe(II)-[cytochrome b5] + O2 + 2 H(+) = (6Z,9Z,12Z,15Z,18Z,21Z)-tetracosahexaenoyl-CoA + 2 Fe(III)-[cytochrome b5] + 2 H2O [RHEA:36999]
Other members. Genes: LOC103258048 (A0A3Q0DYU3)
